# RNA biosynthesis > DNA-dependent RNA polymerase (Pol) complexes > Pol I catalytic components > subunit 2

Organism: Davidia involucrata
Source: MapMan bin assignment (PLAZA 5.0)

Genes assigned to this bin (1):
- Dinv32011

Identifier: 15.1.1.2
Parent bin: RNA biosynthesis > DNA-dependent RNA polymerase (Pol) complexes > Pol I catalytic components
